Pathway: D-Amino acid metabolism - Roseovarius faecimaris
KEGG pathway rom00470
Organism: Roseovarius faecimaris (Prokaryotes > Bacteria > Alphaproteobacteria > Roseovarius)
Projected from a reference pathway through KEGG orthologs, so not all of it need apply to this organism.
Class: Metabolism > Metabolism of other amino acids

## Reactions
D-Arginine => 5-Guanidino-2-oxopentanoate. D-Arginine + Acceptor + H2O <=> 5-Guanidino-2-oxopentanoate + Ammonia + Reduced acceptor (R11018, EC 1.4.99.6). Catalysed by D-arginine dehydrogenase: EI983_02620.
D-Ornithine <=> 5-Amino-2-oxopentanoic acid. D-Ornithine + 2-Oxo acid <=> 5-Amino-2-oxopentanoic acid + D-Amino acid (R02459, EC 2.6.1.21). Catalysed by D-alanine transaminase: EI983_00690.
D-Arginine <=> 5-Guanidino-2-oxopentanoate. D-Arginine + 2-Oxo acid <=> 5-Guanidino-2-oxopentanoate + D-Amino acid (R02924, EC 2.6.1.21). Catalysed by D-alanine transaminase: EI983_00690.
L-Alanine <=> D-Alanine (R00401, EC 5.1.1.1). Catalysed by alanine racemase: alr (EI983_07095).
D-Alanine <=> Pyruvate. D-Alanine + 2-Oxoglutarate <=> Pyruvate + D-Glutamate (R01148, EC 2.6.1.21). Catalysed by D-alanine transaminase: EI983_00690.
D-Alanine => D-Alanyl-D-alanine. ATP + 2 D-Alanine <=> ADP + Orthophosphate + D-Alanyl-D-alanine (R01150, EC 6.3.2.4). Catalysed by D-alanine-D-alanine ligase: EI983_06525.
D-Alanine <=> Pyruvate. D-Amino acid + Pyruvate <=> 2-Oxo acid + D-Alanine (R01344, EC 2.6.1.21). Catalysed by D-alanine transaminase: EI983_00690.
L-Aspartate <=> D-Aspartate (R00491, EC 5.1.1.13). Catalysed by aspartate racemase: EI983_02815.
D-Glutamine => D-Glutamate. D-Glutamine + H2O <=> D-Glutamate + Ammonia (R01579, EC 3.5.1.2). Catalysed by phosphoribosylformylglycinamidine synthase subunit PurQ / glutaminase: purQ (EI983_08470).
D-Glutamate => UDP-N-acetylmuramoyl-L-alanyl-D-glutamate. ATP + UDP-N-acetylmuramoyl-L-alanine + D-Glutamate <=> ADP + Orthophosphate + UDP-N-acetylmuramoyl-L-alanyl-D-glutamate (R02783, EC 6.3.2.9). Catalysed by UDP-N-acetylmuramoylalanine--D-glutamate ligase: EI983_06465.
D-Glutamate => N-Acetyl-D-glutamate. D-Glutamate + Acetyl-CoA <=> N-Acetyl-D-glutamate + CoA (R13096, EC 2.3.1.-). Catalysed by D-glutamate N-acetyltransferase: EI983_00700.
N-Acetyl-D-glutamate <=> N-Acetyl-L-glutamate (R13097, EC 5.1.1.25). Catalysed by L-Ala-D/L-Glu epimerase / N-acetyl-D-glutamate racemase: EI983_00695.
L-Glutamate <=> D-Glutamate (R00260, EC 5.1.1.3). Catalysed by glutamate racemase: EI983_07250.
L-Ornithine <=> D-Ornithine (R00672, EC 5.1.1.12). Catalysed by ornithine racemase: EI983_02480, EI983_15435.
D-Phenylalanine <=> Phenylpyruvate. D-Phenylalanine + 2-Oxoglutarate <=> Phenylpyruvate + D-Glutamate (R01582, EC 2.6.1.21). Catalysed by D-alanine transaminase: EI983_00690.
L-Proline <=> D-Proline (R01255, EC 5.1.1.4). Catalysed by proline racemase: EI983_12400.
LL-2,6-Diaminoheptanedioate <=> meso-2,6-Diaminoheptanedioate (R02735, EC 5.1.1.7). Catalysed by diaminopimelate epimerase: EI983_16950.
meso-2,6-Diaminoheptanedioate => L-Lysine. meso-2,6-Diaminoheptanedioate <=> L-Lysine + CO2 (R00451, EC 4.1.1.20). Catalysed by diaminopimelate decarboxylase: lysA (EI983_02715).
D-Lysine => 6-Amino-2-oxohexanoate. D-Lysine + 2-Oxo acid <=> 6-Amino-2-oxohexanoate + D-Amino acid (R02851, EC 2.6.1.21). Catalysed by D-alanine transaminase: EI983_00690.
